Chromatin organisation > nucleosome remodeling > other chromatin remodeling activities > SSO1653-like group > chromatin remodeling factor (SHPRH)
Vanilla planifolia, MapMan bin assignment (PLAZA 5.0)

Identifier: 12.4.8.2.1
Parent bin: Chromatin organisation > nucleosome remodeling > other chromatin remodeling activities > SSO1653-like group

Genes assigned to this bin (2):
- HPP92_012544
- HPP92_001017
